Organism: Oryza sativa Japonica Group
Source: MapMan bin assignment (MapMan store resource 541)

Genes assigned to this bin (2):
- LOC4348542 (shewanella-like protein phosphatase 1)
- LOC4350234 (shewanella-like protein phosphatase 2)

MapMan bin: Protein modification > phosphorylation > protein serine/threonine phosphatase superfamily > PPP Fe-Zn-dependent phosphatase families > Shewanella-like phosphatase (SLP)
Identifier: 18.4.25.1.8
Parent bin: Protein modification > phosphorylation > protein serine/threonine phosphatase superfamily > PPP Fe-Zn-dependent phosphatase families
